Aminoacyl-tRNA biosynthesis in Leishmania major strain Friedlin
Subsystem of Path2Models BMID000000141763, a genome-scale metabolic model of Leishmania major strain Friedlin. It holds 24 reactions and 49 genes.
The model assigns no subsystems; reactions are grouped by the KEGG pathway of their KEGG reaction, so a group may be only a fragment of its pathway. Arrows are two-way because the pipeline did not curate directions.

1. 10-Formyltetrahydrofolate:L-methionyl-tRNA N-formyltransferase (MNXR55425_i), EC 2.1.2.9
   (6S)-5,6,7,8-tetrahydrofolate + N-formylmethionyl-tRNA(fMet) <=> 10-formyltetrahydrofolate(2-) + Met-tRNA(Met)  (intracellular)
   Genes: LMJF_32_2240

2. L-Methionine:tRNAMet ligase (AMP-forming) (MNXR48613_i), EC 6.1.1.10
   H(+) + diphosphate(3-) + AMP + Met-tRNA(Met) <=> ATP + L-methionine zwitterion + tRNA(Met)  (intracellular)
   Genes: LMJF_21_0810 or MetaCyc_G3IU_5495_MONOMER

3. L-glutamate:tRNA(Glu) ligase (AMP-forming) (MNXR48752_i), EC 6.1.1.17, 6.1.1.24
   ATP + L-glutamate + tRNA(Glu) <=> diphosphate(3-) + AMP + L-glutamyl-tRNA(Glu)  (intracellular)
   Genes: LMJF_30_3240 or MetaCyc_G3IU_2937_MONOMER

4. L-Isoleucine:tRNA(Ile) ligase (AMP-forming) (MNXR48610_i), EC 6.1.1.5
   H(+) + diphosphate(3-) + AMP + L-isoleucyl-tRNA(Ile) <=> L-isoleucine zwitterion + ATP + tRNA(Ile)  (intracellular)
   Genes: ILERS or MetaCyc_G3IU_149_MONOMER or MetaCyc_G3IU_5991_MONOMER or MetaCyc_G3IU_5990_MONOMER

5. L-Asparagine:tRNA(Asn) ligase (AMP-forming) (MNXR48605_i), EC 6.1.1.22
   H(+) + diphosphate(3-) + AMP + Asn-tRNA(Asn) <=> L-asparagine zwitterion + ATP + tRNA(Asn)  (intracellular)
   Genes: LMJF_34_2340 or MetaCyc_G3IU_1514_MONOMER

6. L-Histidine:tRNA(His) ligase (AMP-forming) (MNXR48609_i), EC 6.1.1.21
   H(+) + diphosphate(3-) + AMP + L-histidyl-tRNA(His) <=> L-histidine zwitterion + ATP + tRNA(His)  (intracellular)
   Genes: LMJF_30_0630 or MetaCyc_G3IU_3220_MONOMER

7. L-Phenylalanine:tRNA(Ala) ligase (AMP-forming) (MNXR48614_i), EC 6.1.1.20
   H(+) + diphosphate(3-) + AMP + L-phenylalanyl-tRNA(Phe) <=> ATP + tRNA(Phe) + L-phenylalanine  (intracellular)
   Genes: LMJF_19_1040 or LMJF_32_0870 or MetaCyc_G3IU_2460_MONOMER or MetaCyc_G3IU_5831_MONOMER

8. L-Glutamine:tRNA(Gln) ligase (AMP-forming) (MNXR35885_i), EC 6.1.1.18
   H(+) + diphosphate(3-) + AMP + Gln-tRNA(Gln) <=> ATP + L-glutamine zwitterion + tRNA(Gln)  (intracellular)
   Genes: LMJF_15_1440 or MetaCyc_G3IU_6463_MONOMER

9. L-Cysteine:tRNA(Cys) ligase (AMP-forming) (MNXR55176_i), EC 6.1.1.16
   H(+) + ATP + L-cysteine zwitterion + tRNA(Cys) <=> diphosphate(3-) + AMP + L-cysteinyl-tRNA(Cys)  (intracellular)
   Genes: LMJF_12_0250 or MetaCyc_G3IU_7054_MONOMER

10. glycine:tRNA(Gly) ligase (AMP-forming) (MNXR48608_i), EC 6.1.1.14
   H(+) + diphosphate(3-) + AMP + glycyl-tRNA(Gly) <=> glycine + ATP + tRNA(Gly)  (intracellular)
   Genes: LMJF_36_3840 or MetaCyc_G3IU_332_MONOMER

11. L-Aspartate:tRNA(Asp) ligase (AMP-forming) (MNXR55086_i), EC 6.1.1.12, 6.1.1.23
   ATP + L-aspartate(1-) + tRNA(Asp) <=> diphosphate(3-) + AMP + L-aspartyl-tRNA(Asn)  (intracellular)
   Genes: LMJF_21_0895 or LMJF_30_0460 or MetaCyc_G3IU_3237_MONOMER or MetaCyc_G3IU_5472_MONOMER

12. L-Serine:tRNA(Ser) ligase (AMP-forming) (MNXR48615_i), EC 6.1.1.11
   H(+) + diphosphate(3-) + AMP + L-seryl-tRNA(Ser) <=> ATP + L-serine + tRNA(Ser)  (intracellular)
   Genes: LMJF_11_0100 or MetaCyc_G3IU_7207_MONOMER

13. L-serine:tRNASec ligase (AMP-forming) (MNXR60695_i), EC 6.1.1.11
   H(+) + ATP + L-serine + tRNA(Sec) <=> diphosphate(3-) + AMP + L-seryl-tRNA(Sec)  (intracellular)
   Genes: LMJF_11_0100 or MetaCyc_G3IU_7207_MONOMER

14. L-Valine:tRNAVal ligase (AMP-forming) (MNXR50045_i), EC 6.1.1.9
   H(+) + diphosphate(3-) + AMP + L-valyl-tRNA(Val) <=> L-valine zwitterion + ATP + tRNA(Val)  (intracellular)
   Genes: LMJF_30_3130 or MetaCyc_G3IU_2949_MONOMER

15. L-Alanine:tRNA(Ala) ligase (AMP-forming) (MNXR39686_i), EC 6.1.1.7
   H(+) + diphosphate(3-) + AMP + Ala-tRNA(Ala) <=> ATP + L-alanine zwitterion + tRNA(Ala)  (intracellular)
   Genes: LMJF_22_1540 or MetaCyc_G3IU_5205_MONOMER or MetaCyc_G3IU_5991_MONOMER or MetaCyc_G3IU_5990_MONOMER

16. L-Lysine:tRNALys ligase (AMP-forming) (MNXR55679_i), EC 6.1.1.6
   H(+) + ATP + L-lysinium(1+) + MNXM95609 <=> diphosphate(3-) + AMP + L-lysyl-tRNA(Lys)  (intracellular)
   Genes: LMJF_15_0230 or LMJF_30_0130 or MetaCyc_G3IU_6586_MONOMER or MetaCyc_G3IU_3271_MONOMER

17. L-Leucine:tRNA(Leu) ligase (AMP-forming) (MNXR48611_i), EC 6.1.1.4
   H(+) + diphosphate(3-) + AMP + Leu-tRNA(Leu) <=> L-leucine zwitterion + ATP + tRNA(Leu)  (intracellular)
   Genes: LMJF_13_1100 or MetaCyc_G3IU_6830_MONOMER

18. L-Tryptophan -tRNA(Trp) ligase (AMP-forming) (MNXR48617_i), EC 6.1.1.2
   H(+) + diphosphate(3-) + AMP + L-tryptophyl-tRNA(Trp) <=> ATP + tRNA(Trp) + L-tryptophan zwitterion  (intracellular)
   Genes: LMJF_23_0300 or MetaCyc_G3IU_3574_MONOMER or MetaCyc_G3IU_5145_MONOMER

19. L-Tyrosine:tRNA(Tyr) ligase (AMP-forming) (MNXR39679_i), EC 6.1.1.1
   H(+) + diphosphate(3-) + AMP + L-tyrosyl-tRNA(Tyr) <=> ATP + L-tyrosine zwitterion + tRNA(Tyr)  (intracellular)
   Genes: LMJF_14_1370 or MetaCyc_G3IU_6629_MONOMER

20. L-proline:tRNA(Pro) ligase (AMP-forming) (MNXR39691_i), EC 6.1.1.15
   H(+) + diphosphate(3-) + AMP + L-prolyl-tRNA(Pro) <=> L-proline + ATP + tRNA(Pro)  (intracellular)
   Genes: LMJF_18_1210 or LMJF_18_1220

21. L-Threonine:tRNA(Thr) ligase (AMP-forming) (MNXR48616_i), EC 6.1.1.3
   H(+) + diphosphate(3-) + AMP + L-threonyl-tRNA(Thr) <=> L-threonine zwitterion + ATP + tRNA(Thr)  (intracellular)
   Genes: MetaCyc_G3IU_1139_MONOMER

22. L-Arginine:tRNA(Arg) ligase (AMP-forming) (MNXR48603_i), EC 6.1.1.19
   2 H(+) + diphosphate(3-) + AMP + Arg-tRNA(Arg) <=> ATP + L-argininium(1+) + tRNA(Arg)  (intracellular)
   Genes: MetaCyc_G3IU_4026_MONOMER

23. selenophosphate:L-seryl-tRNASec selenium transferase (MNXR55909_i), EC 2.9.1.1
   H(+) + phosphate + L-selenocysteinyl-tRNA(Sec) <=> selenophosphate + L-seryl-tRNA(Sec)  (intracellular)

24. selenophosphate:O-phospho-L-seryl-tRNA(Sec) selenium transferase (MNXR60697_i), EC 2.9.1.2
   selenophosphate + H2O + O-Phosphoseryl-tRNA(Sec) <=> 2 phosphate + L-selenocysteinyl-tRNA(Sec)  (intracellular)
   Genes: LMJF_09_0950